Longevity regulating pathway - multiple species - Meriones unguiculatus (Mongolian gerbil)
KEGG pathway mun04213
Organism: Meriones unguiculatus (Mongolian gerbil) (Eukaryotes > Animals > Mammals > Rodents)
Projected from a reference pathway through KEGG orthologs, so not all of it need apply to this organism.
Class: Organismal Systems > Aging

Interactions and regulation (reference wiring, genes placed by orthology)
Igf1 activates Igf1r.
Igf1r activates Hras group (Hras, Kras, Nras, 110544642 [NRAS]).
Hras group activates Pik3cb group (Pik3cb, Pik3ca, Pik3cd, Pik3r2, Pik3r1, Pik3r3).
Pik3cb group activates Phosphatidylinositol-3,4,5-trisphosphate.
Phosphatidylinositol-3,4,5-trisphosphate activates Akt2/Akt1/Akt3.
Akt2/Akt1/Akt3 activates Adcy1 group (Adcy1, Adcy2, Adcy3, Adcy4, Adcy5, Adcy6, Adcy7, Adcy8, Adcy9).
Akt2/Akt1/Akt3 inhibits Foxo1/Foxo3 by phosphorylation.
Akt2/Akt1/Akt3 activates Mtor/Rptor/Akt1s1 by phosphorylation.
Akt2/Akt1/Akt3 indirectly activates Prkaa2 group (Prkaa2, Prkaa1, Prkab1, Prkab2, Prkag1, Prkag2, Prkag3).
Adcy1 group activates 3',5'-Cyclic AMP.
3',5'-Cyclic AMP activates Prkaca/Prkacb/110564555 [PKA].
Prkaca/Prkacb/110564555 [PKA] inhibits Foxo1/Foxo3 by phosphorylation.
Foxo1/Foxo3 induces expression of Sod2, Cat and Atg5.
Prkaa2 group inhibits Mtor/Rptor/Akt1s1.
Mtor/Rptor/Akt1s1 activates Rps6kb1/Rps6kb2 by phosphorylation.
Irs1 group (Irs1, Irs2, Irs4, 110556773 [IRS3]) activates Pik3cb group.
Ins/Igf1 activates Igf1r.
Igf1r activates Irs1 and Pik3cb group.
Irs1 activates Pik3cb group.
Akt2/Akt1/Akt3 inhibits Foxo3 by phosphorylation.
Akt2/Akt1/Akt3 activates Mtor/Rptor by phosphorylation.
Foxo3 induces expression of Sod2 group (Sod2, Sod1, 110540936 [SOD1], 110546715 [SOD1]) and Hspa8 group (Hspa8, Hspa6, Hspa1l, Cryab, 110560130 [HSPA1_6_8]).
Mtor/Rptor activates Rps6kb1/Rps6kb2 by phosphorylation.
Mtor/Rptor inhibits Eif4ebp2.
Eif4ebp2 induces expression of Sod2 group and Hspa8 group.
Sirt1 activates Foxo1/Foxo3.
Prkaa2 group inhibits Mtor/Rptor.
Hdac1/Hdac2 indirectly inhibits Sirt1.
Irs1 activates Pik3cb/Pik3ca/Pik3cd.
Pik3cb/Pik3ca/Pik3cd activates Phosphatidylinositol-3,4,5-trisphosphate.
Rps6kb1/Rps6kb2 inhibits Foxa2.
Foxa2 induces expression of Sod2 and Cat.
Foxo3 induces expression of Sod2 and Cat.
Sirt1 activates Foxo3.

Genes
Pik3cb (110548394): phosphatidylinositol 4,5-bisphosphate 3-kinase catalytic subunit beta isoform isoform X1 [K00922; EC 2.7.1.153]
Pik3ca (110556252): phosphatidylinositol 4,5-bisphosphate 3-kinase catalytic subunit alpha isoform [K00922; EC 2.7.1.153]
Pik3cd (110565112): phosphatidylinositol 4,5-bisphosphate 3-kinase catalytic subunit delta isoform isoform X1 [K00922; EC 2.7.1.153]
Pik3r2 (110549145): phosphatidylinositol 3-kinase regulatory subunit beta [K02649]
Pik3r1 (110553683): phosphatidylinositol 3-kinase regulatory subunit alpha isoform X1 [K02649]
Pik3r3 (110563512): phosphatidylinositol 3-kinase regulatory subunit gamma isoform X1 [K02649]
Hras (110553931): GTPase HRas isoform X1 [K02833]
Hspa8 (110552032): heat shock cognate 71 kDa protein [K03283]
Hspa6 (110554439): LOW QUALITY PROTEIN: heat shock 70 kDa protein 6 [K03283]
110560130: heat shock 70 kDa protein 1A [K03283]
Hspa1l (110560143): heat shock 70 kDa protein 1-like [K03283]
Clpb (110550787): ATP-dependent Clp protease ATP-binding subunit ClpB [K03695]
Cat (110562094): catalase [K03781; EC 1.11.1.6]
Prkaca (110545842): cAMP-dependent protein kinase catalytic subunit alpha isoform X1 [K04345; EC 2.7.11.11]
Prkacb (110555016): cAMP-dependent protein kinase catalytic subunit beta isoform X1 [K04345; EC 2.7.11.11]
110564555: cGMP-dependent protein kinase 1 [K04345; EC 2.7.11.11]
Akt2 (110556719): RAC-beta serine/threonine-protein kinase isoform X1 [K04456; EC 2.7.11.1]
Akt1 (110558966): RAC-alpha serine/threonine-protein kinase [K04456; EC 2.7.11.1]
Akt3 (110564898): RAC-gamma serine/threonine-protein kinase isoform X1 [K04456; EC 2.7.11.1]
Ins (110547298): insulin [K04526]
Sod2 (110547884): superoxide dismutase [Mn], mitochondrial [K04564; EC 1.15.1.1]
110540936: superoxide dismutase [Cu-Zn]-like [K04565; EC 1.15.1.1]
110546715: superoxide dismutase [Cu-Zn]-like [K04565; EC 1.15.1.1]
Sod1 (110563717): superoxide dismutase [Cu-Zn] [K04565; EC 1.15.1.1]
Rps6kb1 (110553742): ribosomal protein S6 kinase beta-1 isoform X1 [K04688; EC 2.7.11.1]
Rps6kb2 (110560360): ribosomal protein S6 kinase beta-2 isoform X1 [K04688; EC 2.7.11.1]
Igf1r (110547261): insulin-like growth factor 1 receptor isoform X1 [K05087; EC 2.7.10.1]
Igf1 (110561622): insulin-like growth factor I isoform X5 [K05459]
Hdac1 (110548554): histone deacetylase 1 isoform X2 [K06067; EC 3.5.1.98]
Hdac2 (110549889): histone deacetylase 2 [K06067; EC 3.5.1.98]
Irs2 (110548880): insulin receptor substrate 2 [K07187]
Prkaa2 (110556367): 5'-AMP-activated protein kinase catalytic subunit alpha-2 isoform X1 [K07198; EC 2.7.11.31]
Prkaa1 (110563129): 5'-AMP-activated protein kinase catalytic subunit alpha-1 isoform X1 [K07198; EC 2.7.11.31]
Prkab1 (110545578): 5'-AMP-activated protein kinase subunit beta-1 isoform X1 [K07199]
Prkab2 (110545905): 5'-AMP-activated protein kinase subunit beta-2 isoform X1 [K07199]
Prkag1 (110547400): 5'-AMP-activated protein kinase subunit gamma-1 isoform X1 [K07200]
Prkag2 (110561395): 5'-AMP-activated protein kinase subunit gamma-2 isoform X1 [K07200]
Prkag3 (110566375): 5'-AMP-activated protein kinase subunit gamma-3 [K07200]
Foxo1 (110549421): forkhead box protein O1 [K07201]
Mtor (110548161): serine/threonine-protein kinase mTOR [K07203; EC 2.7.11.1]
Rptor (110550003): regulatory-associated protein of mTOR isoform X1 [K07204]
Kras (110558913): GTPase KRas isoform X1 [K07827]
110544642: GTPase NRas [K07828]
Nras (110544765): GTPase NRas [K07828]
Foxa2 (110555876): forkhead box protein A2, hepatocyte nuclear factor 3-beta [K08035]
Adcy1 (110555169): adenylate cyclase type 1 [K08041; EC 4.6.1.1]
Adcy2 (110550962): adenylate cyclase type 2 isoform X1 [K08042; EC 4.6.1.1]
Adcy3 (110555185): adenylate cyclase type 3 isoform X3 [K08043; EC 4.6.1.1]
Adcy4 (110556521): adenylate cyclase type 4 isoform X1 [K08044; EC 4.6.1.1]
Adcy5 (110547229): adenylate cyclase type 5 [K08045; EC 4.6.1.1]
Adcy6 (110559444): adenylate cyclase type 6 isoform X2 [K08046; EC 4.6.1.1]
Adcy7 (110560723): adenylate cyclase type 7 isoform X1 [K08047; EC 4.6.1.1]
Adcy8 (110561696): adenylate cyclase type 8 isoform X1 [K08048; EC 4.6.1.1]
Adcy9 (110545944): adenylate cyclase type 9 isoform X1 [K08049; EC 4.6.1.1]
Atg5 (110546899): autophagy protein 5 isoform X1 [K08339]
Foxo3 (110555699): forkhead box protein O3 [K09408]
Cryab (110562018): crystallin, alpha B [K09542]
Sirt1 (110554873): NAD-dependent protein deacetylase sirtuin-1 [K11411; EC 2.3.1.286]
Irs1 (110547502): insulin receptor substrate 1 isoform X1 [K16172]
Akt1s1 (110546783): proline-rich AKT1 substrate 1 isoform X1 [K16184]
110556773: insulin receptor substrate 1-like [K17445]
Irs4 (110540163): LOW QUALITY PROTEIN: insulin receptor substrate 4 [K17446]
Eif4ebp2 (110555909): eukaryotic translation initiation factor 4E-binding protein 2 [K18644]
